GMP biosynthesis in Enterovibrio norvegicus FF-454

Class: Purine metabolism. Proteins placed by automatic annotation (unreviewed entries).

Sub-pathway: GMP from XMP (L-Gln route)
Step 1 of 1: GMP synthase (glutamine-hydrolyzing) (EC 6.3.5.2). Genes: guaA (A1OK_13095, A0A1E5C311)
  XMP + L-glutamine + ATP + H2O = GMP + L-glutamate + AMP + diphosphate + 2 H(+) [RHEA:11680]
